Cholesterol metabolism in Grus americana

Class: Steroid metabolism. Proteins placed by automatic annotation (unreviewed entries).

Member: glucosylceramidase (EC 3.2.1.45); galactosylceramidase (EC 3.2.1.46). Genes: Gba_3 (GRUAME_R11636, A0A850U0B3)
  a beta-D-glucosyl-(1<->1')-N-acylsphing-4-enine + H2O = an N-acylsphing-4-enine + D-glucose [RHEA:13269]
  cholesteryl 3-beta-D-glucoside + H2O = cholesterol + D-glucose [RHEA:11956]
  a beta-D-galactosyl-(1<->1')-N-acylsphing-4-enine + H2O = D-galactose + an N-acylsphing-4-enine [RHEA:14297]
  1-(beta-D-galactosyl)-N-dodecanoylsphing-4-enine + cholesterol = cholesteryl 3-beta-D-galactoside + N-dodecanoylsphing-4-enine [RHEA:70255]
  beta-D-glucosyl-N-(9Z-octadecenoyl)-sphing-4E-enine + cholesterol = N-(9Z-octadecenoyl)-sphing-4-enine + cholesteryl 3-beta-D-glucoside [RHEA:58324]
  a beta-D-galactosyl-(1<->1')-N-acylsphing-4-enine + cholesterol = cholesteryl 3-beta-D-galactoside + an N-acylsphing-4-enine [RHEA:70235]
  a beta-D-glucosyl-(1<->1')-N-acylsphing-4-enine + cholesterol = cholesteryl 3-beta-D-glucoside + an N-acylsphing-4-enine [RHEA:58264]
  a beta-D-xylosyl-(1<->1')-N-acylsphing-4-enine + cholesterol = cholesteryl 3-beta-D-xyloside + an N-acylsphing-4-enine [RHEA:70239]
  beta-D-glucosyl-N-octanoylsphing-4E-enine + cholesterol = N-octanoylsphing-4-enine + cholesteryl 3-beta-D-glucoside [RHEA:70303]
  beta-D-glucosyl-(1<->1')-N-(15Z-tetracosenoyl)-sphing-4-enine + cholesterol = N-(15Z-tetracosenoyl)-sphing-4-enine + cholesteryl 3-beta-D-glucoside [RHEA:70315]
  beta-D-glucosyl-N-dodecanoylsphing-4-enine + cholesterol = N-dodecanoylsphing-4-enine + cholesteryl 3-beta-D-glucoside [RHEA:70307]
  beta-D-glucosyl-(1<->1)-N-octadecanoylsphing-4-enine + cholesterol = cholesteryl 3-beta-D-glucoside + N-octadecanoylsphing-4-enine [RHEA:70311]
  beta-D-xylosyl-(1<->1')-N-(9Z-octadecenoyl)-sphing-4-enine + cholesterol = cholesteryl 3-beta-D-xyloside + N-(9Z-octadecenoyl)-sphing-4-enine [RHEA:70251]
Member: adrenodoxin-NADP(+) reductase (EC 1.18.1.6). Genes: Fdxr (GRUAME_R04715, A0A850TFI4)
  2 reduced [adrenodoxin] + NADP(+) + H(+) = 2 oxidized [adrenodoxin] + NADPH [RHEA:42312]
Member: glucosylceramidase (EC 3.2.1.45); galactosylceramidase (EC 3.2.1.46). Genes: Gba_1 (GRUAME_R11634, A0A850U153)
  1-(beta-D-galactosyl)-N-dodecanoylsphing-4-enine + cholesterol = cholesteryl 3-beta-D-galactoside + N-dodecanoylsphing-4-enine [RHEA:70255]
  a beta-D-glucosyl-(1<->1')-N-acylsphing-4-enine + H2O = an N-acylsphing-4-enine + D-glucose [RHEA:13269]
  a beta-D-glucosyl-(1<->1')-N-acylsphing-4-enine + cholesterol = cholesteryl 3-beta-D-glucoside + an N-acylsphing-4-enine [RHEA:58264]
  cholesteryl 3-beta-D-glucoside + H2O = cholesterol + D-glucose [RHEA:11956]
  a beta-D-galactosyl-(1<->1')-N-acylsphing-4-enine + cholesterol = cholesteryl 3-beta-D-galactoside + an N-acylsphing-4-enine [RHEA:70235]
  beta-D-glucosyl-N-(9Z-octadecenoyl)-sphing-4E-enine + cholesterol = N-(9Z-octadecenoyl)-sphing-4-enine + cholesteryl 3-beta-D-glucoside [RHEA:58324]
  a beta-D-galactosyl-(1<->1')-N-acylsphing-4-enine + H2O = D-galactose + an N-acylsphing-4-enine [RHEA:14297]
  beta-D-glucosyl-N-octanoylsphing-4E-enine + cholesterol = N-octanoylsphing-4-enine + cholesteryl 3-beta-D-glucoside [RHEA:70303]
  beta-D-glucosyl-(1<->1')-N-(15Z-tetracosenoyl)-sphing-4-enine + cholesterol = N-(15Z-tetracosenoyl)-sphing-4-enine + cholesteryl 3-beta-D-glucoside [RHEA:70315]
  beta-D-xylosyl-(1<->1')-N-(9Z-octadecenoyl)-sphing-4-enine + cholesterol = cholesteryl 3-beta-D-xyloside + N-(9Z-octadecenoyl)-sphing-4-enine [RHEA:70251]
  a beta-D-xylosyl-(1<->1')-N-acylsphing-4-enine + cholesterol = cholesteryl 3-beta-D-xyloside + an N-acylsphing-4-enine [RHEA:70239]
  beta-D-glucosyl-N-dodecanoylsphing-4-enine + cholesterol = N-dodecanoylsphing-4-enine + cholesteryl 3-beta-D-glucoside [RHEA:70307]
  beta-D-glucosyl-(1<->1)-N-octadecanoylsphing-4-enine + cholesterol = cholesteryl 3-beta-D-glucoside + N-octadecanoylsphing-4-enine [RHEA:70311]
Member: glucosylceramidase (EC 3.2.1.45); galactosylceramidase (EC 3.2.1.46). Genes: Gba_2 (GRUAME_R11635, A0A850TYW9)
  1-(beta-D-galactosyl)-N-dodecanoylsphing-4-enine + cholesterol = cholesteryl 3-beta-D-galactoside + N-dodecanoylsphing-4-enine [RHEA:70255]
  a beta-D-glucosyl-(1<->1')-N-acylsphing-4-enine + H2O = an N-acylsphing-4-enine + D-glucose [RHEA:13269]
  a beta-D-glucosyl-(1<->1')-N-acylsphing-4-enine + cholesterol = cholesteryl 3-beta-D-glucoside + an N-acylsphing-4-enine [RHEA:58264]
  a beta-D-galactosyl-(1<->1')-N-acylsphing-4-enine + H2O = D-galactose + an N-acylsphing-4-enine [RHEA:14297]
  beta-D-glucosyl-N-(9Z-octadecenoyl)-sphing-4E-enine + cholesterol = N-(9Z-octadecenoyl)-sphing-4-enine + cholesteryl 3-beta-D-glucoside [RHEA:58324]
  a beta-D-galactosyl-(1<->1')-N-acylsphing-4-enine + cholesterol = cholesteryl 3-beta-D-galactoside + an N-acylsphing-4-enine [RHEA:70235]
  cholesteryl 3-beta-D-glucoside + H2O = cholesterol + D-glucose [RHEA:11956]
  beta-D-xylosyl-(1<->1')-N-(9Z-octadecenoyl)-sphing-4-enine + cholesterol = cholesteryl 3-beta-D-xyloside + N-(9Z-octadecenoyl)-sphing-4-enine [RHEA:70251]
  beta-D-glucosyl-(1<->1)-N-octadecanoylsphing-4-enine + cholesterol = cholesteryl 3-beta-D-glucoside + N-octadecanoylsphing-4-enine [RHEA:70311]
  beta-D-glucosyl-N-octanoylsphing-4E-enine + cholesterol = N-octanoylsphing-4-enine + cholesteryl 3-beta-D-glucoside [RHEA:70303]
  beta-D-glucosyl-(1<->1')-N-(15Z-tetracosenoyl)-sphing-4-enine + cholesterol = N-(15Z-tetracosenoyl)-sphing-4-enine + cholesteryl 3-beta-D-glucoside [RHEA:70315]
  a beta-D-xylosyl-(1<->1')-N-acylsphing-4-enine + cholesterol = cholesteryl 3-beta-D-xyloside + an N-acylsphing-4-enine [RHEA:70239]
  beta-D-glucosyl-N-dodecanoylsphing-4-enine + cholesterol = N-dodecanoylsphing-4-enine + cholesteryl 3-beta-D-glucoside [RHEA:70307]
Member: glucosylceramidase (EC 3.2.1.45); galactosylceramidase (EC 3.2.1.46). Genes: Gba_0 (GRUAME_R11631, A0A850TYV4)
  1-(beta-D-galactosyl)-N-dodecanoylsphing-4-enine + cholesterol = cholesteryl 3-beta-D-galactoside + N-dodecanoylsphing-4-enine [RHEA:70255]
  a beta-D-galactosyl-(1<->1')-N-acylsphing-4-enine + cholesterol = cholesteryl 3-beta-D-galactoside + an N-acylsphing-4-enine [RHEA:70235]
  a beta-D-glucosyl-(1<->1')-N-acylsphing-4-enine + H2O = an N-acylsphing-4-enine + D-glucose [RHEA:13269]
  beta-D-glucosyl-N-(9Z-octadecenoyl)-sphing-4E-enine + cholesterol = N-(9Z-octadecenoyl)-sphing-4-enine + cholesteryl 3-beta-D-glucoside [RHEA:58324]
  a beta-D-glucosyl-(1<->1')-N-acylsphing-4-enine + cholesterol = cholesteryl 3-beta-D-glucoside + an N-acylsphing-4-enine [RHEA:58264]
  a beta-D-galactosyl-(1<->1')-N-acylsphing-4-enine + H2O = D-galactose + an N-acylsphing-4-enine [RHEA:14297]
  cholesteryl 3-beta-D-glucoside + H2O = cholesterol + D-glucose [RHEA:11956]
  beta-D-xylosyl-(1<->1')-N-(9Z-octadecenoyl)-sphing-4-enine + cholesterol = cholesteryl 3-beta-D-xyloside + N-(9Z-octadecenoyl)-sphing-4-enine [RHEA:70251]
  beta-D-glucosyl-(1<->1)-N-octadecanoylsphing-4-enine + cholesterol = cholesteryl 3-beta-D-glucoside + N-octadecanoylsphing-4-enine [RHEA:70311]
  a beta-D-xylosyl-(1<->1')-N-acylsphing-4-enine + cholesterol = cholesteryl 3-beta-D-xyloside + an N-acylsphing-4-enine [RHEA:70239]
  beta-D-glucosyl-N-octanoylsphing-4E-enine + cholesterol = N-octanoylsphing-4-enine + cholesteryl 3-beta-D-glucoside [RHEA:70303]
  beta-D-glucosyl-(1<->1')-N-(15Z-tetracosenoyl)-sphing-4-enine + cholesterol = N-(15Z-tetracosenoyl)-sphing-4-enine + cholesteryl 3-beta-D-glucoside [RHEA:70315]
  beta-D-glucosyl-N-dodecanoylsphing-4-enine + cholesterol = N-dodecanoylsphing-4-enine + cholesteryl 3-beta-D-glucoside [RHEA:70307]
Other members. Genes: Star_0 (GRUAME_R04680, A0A850TH85), Star_1 (GRUAME_R11488, A0A850TPG1)
